Organism: Rhizorhabdus histidinilytica. Proteins placed by automatic annotation (unreviewed entries).

Sub-pathway: pyridoxine 5'-phosphate from D-erythrose 4-phosphate
Step 4 of 5: 4-hydroxythreonine-4-phosphate dehydrogenase (EC 1.1.1.262). Genes: pdxA (SAMN06295920_10840, A0A1T5F1U6)
  4-(phosphooxy)-L-threonine + NAD(+) = 3-amino-2-oxopropyl phosphate + CO2 + NADH [RHEA:32275]
Step 5 of 5: pyridoxine 5'-phosphate synthase (EC 2.6.99.2). Genes: pdxJ (SAMN06295920_102335, A0A1T5AYV6)
  3-amino-2-oxopropyl phosphate + 1-deoxy-D-xylulose 5-phosphate = pyridoxine 5'-phosphate + phosphate + 2 H2O + H(+) [RHEA:15265]

Pathway: pyridoxine 5'-phosphate biosynthesis (cofactor biosynthesis) in Rhizorhabdus histidinilytica.
